Organism: Fusobacterium polymorphum. Proteins placed by automatic annotation (unreviewed entries).

Member: methylenetetrahydrofolate reductase (NADH) (EC 1.5.1.54); methylenetetrahydrofolate reductase [NAD(P)H] (EC 1.5.1.20). Genes: metF (CBG50_01050, A0A1Z3CFD3)
  (6S)-5-methyl-5,6,7,8-tetrahydrofolate + NAD(+) = (6R)-5,10-methylene-5,6,7,8-tetrahydrofolate + NADH + H(+) [RHEA:19821]
Member: formate--tetrahydrofolate ligase (EC 6.3.4.3). Genes: fhs (CBG50_10795, A0A1Z3CJA7)
  (6S)-5,6,7,8-tetrahydrofolate + formate + ATP = (6R)-10-formyltetrahydrofolate + ADP + phosphate [RHEA:20221]
Member: methenyltetrahydrofolate cyclohydrolase (EC 3.5.4.9); methylenetetrahydrofolate dehydrogenase (NADP(+)) (EC 1.5.1.5). Genes: folD (CBG50_09150, A0A1Z3CIH3)
  (6R)-5,10-methenyltetrahydrofolate + H2O = (6R)-10-formyltetrahydrofolate + H(+) [RHEA:23700]
  (6R)-5,10-methylene-5,6,7,8-tetrahydrofolate + NADP(+) = (6R)-5,10-methenyltetrahydrofolate + NADPH [RHEA:22812]

Pathway: tetrahydrofolate interconversion (one-carbon metabolism) in Fusobacterium polymorphum.
